A KEGG organism pathway
Organism: Staphylococcus pseudintermedius HKU10-03 (Prokaryotes > Bacteria > Bacilli > Staphylococcus)
Genes are placed on KEGG's reference pathway by orthology. The organism may not use every step.

[Reactions]
* 4,4'-Diaponeurosporen-4-al => 4,4'-Diaponeurosporenic acid. 4,4'-Diaponeurosporen-4-al + Reduced acceptor + Oxygen <=> 4,4'-Diaponeurosporenic acid + Acceptor + H2O (R09728, EC 1.2.99.-). Catalysed by 4,4'-diapolycopenoate synthase / 4,4'-diaponeurosporenal dehydrogenase: SPSINT_1673.
* 4,4'-Diapolycopenedial => 4,4'-Diapolycopene-4,4'-dioate. 4,4'-Diapolycopenedial + 2 H2O + 2 Acceptor <=> 4,4'-Diapolycopene-4,4'-dioate + 2 Reduced acceptor (R11914, EC 1.2.99.10). Catalysed by 4,4'-diapolycopenoate synthase / 4,4'-diaponeurosporenal dehydrogenase: SPSINT_1673.

The pathway described above: Carotenoid biosynthesis - Staphylococcus pseudintermedius HKU10-03
KEGG pathway ssd00906
Class: Metabolism > Metabolism of terpenoids and polyketides
